Flavobacterium_frigidarium_S26_bc22__testmultiplegenomes.RAST.fbamodel (TheMEMOLab/SalmonMicrobialGenomeAtlas_SMGA): Alanine, aspartate and glutamate metabolism
Organism: Flavobacterium frigidarium
17 reactions and 29 genes.
The model file names no subsystems; reactions are grouped by the subsystem or pathway that their identifiers have in BiGG, VMH, KEGG or MetaCyc, so a group may be only a fragment of its pathway.

- H2O + NAD + 4-Oxobutanoate => NADH + Succinate + 2 H+ in the cytosol_0. Succinate-semialdehyde:NAD+ oxidoreductase (EC 1.2.1.16, 1.2.1.24), encoded by Flavobacterium_frigidarium_S26_bc22__testmultiplegenomes.RAST.CDS.3335 or Flavobacterium_frigidarium_S26_bc22__testmultiplegenomes.RAST.CDS.3102.
- H2O + 2 ATP + CO2 + NH3 => 2 ADP + Phosphate + 3 H+ + Carbamoylphosphate in the cytosol_0. Carbon dioxide ammonia ligase ADP forming carbamate phosphorylating (EC 6.3.4.16, 6.3.4.16-), encoded by Flavobacterium_frigidarium_S26_bc22__testmultiplegenomes.RAST.CDS.774.
- H2O + NAD + L-Alanine <=> NADH + NH3 + Pyruvate + H+ in the cytosol_0. L-Alanine:NAD+ oxidoreductase (deaminating) (EC 1.4.1.1), encoded by Flavobacterium_frigidarium_S26_bc22__testmultiplegenomes.RAST.CDS.3330.
- 2-Oxoglutarate + L-Alanine <=> Pyruvate + L-Glutamate in the cytosol_0. L-Alanine:2-oxoglutarate aminotransferase (EC 2.6.1.2), encoded by Flavobacterium_frigidarium_S26_bc22__testmultiplegenomes.RAST.CDS.834.
- L-Glutamine + D-fructose-6-phosphate <=> L-Glutamate + D-Glucosamine phosphate in the cytosol_0. L glutamine D fructose 6 phosphate isomerase deaminating (EC 2.6.1.16), encoded by Flavobacterium_frigidarium_S26_bc22__testmultiplegenomes.RAST.CDS.1539 or Flavobacterium_frigidarium_S26_bc22__testmultiplegenomes.RAST.CDS.1540.
- H2O + NAD + L-Glutamate <=> NADH + NH3 + 2-Oxoglutarate + H+ in the cytosol_0. L-Glutamate:NAD+ oxidoreductase (deaminating) (EC 1.4.1.2, 1.4.1.3, 1.4.1.4), encoded by Flavobacterium_frigidarium_S26_bc22__testmultiplegenomes.RAST.CDS.2605.
- H2O + NADP + L-Glutamate <=> NADPH + NH3 + 2-Oxoglutarate + H+ in the cytosol_0. L-Glutamate:NADP+ oxidoreductase (deaminating) (EC 1.4.1.3, 1.4.1.4), encoded by (Flavobacterium_frigidarium_S26_bc22__testmultiplegenomes.RAST.CDS.954 or Flavobacterium_frigidarium_S26_bc22__testmultiplegenomes.RAST.CDS.2512 or Flavobacterium_frigidarium_S26_bc22__testmultiplegenomes.RAST.CDS.2385 or Flavobacterium_frigidarium_S26_bc22__testmultiplegenomes.RAST.CDS.1175) or Flavobacterium_frigidarium_S26_bc22__testmultiplegenomes.RAST.CDS.2511 or (Flavobacterium_frigidarium_S26_bc22__testmultiplegenomes.RAST.CDS.2605 or Flavobacterium_frigidarium_S26_bc22__testmultiplegenomes.RAST.CDS.1823).
- 2-Oxoglutarate + L-Aspartate <=> L-Glutamate + Oxaloacetate in the cytosol_0. L-Aspartate:2-oxoglutarate aminotransferase (EC 2.6.1.1), encoded by Flavobacterium_frigidarium_S26_bc22__testmultiplegenomes.RAST.CDS.1214 or (Flavobacterium_frigidarium_S26_bc22__testmultiplegenomes.RAST.CDS.1214 or Flavobacterium_frigidarium_S26_bc22__testmultiplegenomes.RAST.CDS.2428 or Flavobacterium_frigidarium_S26_bc22__testmultiplegenomes.RAST.CDS.2235).
- ATP + NH3 + L-Glutamate => ADP + Phosphate + L-Glutamine + H+ in the cytosol_0. L-Glutamate:ammonia ligase (ADP-forming) (EC 6.3.1.2), encoded by Flavobacterium_frigidarium_S26_bc22__testmultiplegenomes.RAST.CDS.799.
- H2O + ATP + L-Aspartate + L-Glutamine => PPi + AMP + L-Glutamate + 2 H+ + L-Asparagine in the cytosol_0. L-aspartate:L-glutamine amido-ligase (AMP-forming) (EC 6.3.5.4), encoded by Flavobacterium_frigidarium_S26_bc22__testmultiplegenomes.RAST.CDS.2490 or Flavobacterium_frigidarium_S26_bc22__testmultiplegenomes.RAST.CDS.2492.
- NADP + 2 L-Glutamate <=> NADPH + 2-Oxoglutarate + L-Glutamine + H+ in the cytosol_0. L-Glutamate:NADP+ oxidoreductase (transaminating) (EC 1.4.1.13), encoded by Flavobacterium_frigidarium_S26_bc22__testmultiplegenomes.RAST.CDS.2511 and (Flavobacterium_frigidarium_S26_bc22__testmultiplegenomes.RAST.CDS.954 or Flavobacterium_frigidarium_S26_bc22__testmultiplegenomes.RAST.CDS.2512 or Flavobacterium_frigidarium_S26_bc22__testmultiplegenomes.RAST.CDS.2385 or Flavobacterium_frigidarium_S26_bc22__testmultiplegenomes.RAST.CDS.1175).
- H2O + L-Glutamine => NH3 + L-Glutamate in the cytosol_0. L-Glutamine amidohydrolase (EC 3.5.1.2, 3.5.1.38, 6.3.5.4), encoded by Flavobacterium_frigidarium_S26_bc22__testmultiplegenomes.RAST.CDS.840 or Flavobacterium_frigidarium_S26_bc22__testmultiplegenomes.RAST.CDS.909 or Flavobacterium_frigidarium_S26_bc22__testmultiplegenomes.RAST.CDS.1095.
- 2 H2O + NADP + 1-Pyrroline-5-carboxylate <=> NADPH + L-Glutamate + H+ in the cytosol_0. S 1 pyrroline 5 carboxylate NADP plus oxidoreductase (EC 1.5.1.12), encoded by Flavobacterium_frigidarium_S26_bc22__testmultiplegenomes.RAST.CDS.2238.
- H2O + L-Asparagine => NH3 + L-Aspartate in the cytosol_0. L-Asparagine amidohydrolase (EC 3.5.1.1, 3.5.1.38), encoded by Flavobacterium_frigidarium_S26_bc22__testmultiplegenomes.RAST.CDS.1486.
- L-Aspartate <=> D-Aspartate in the cytosol_0. aspartate racemase (EC 5.1.1.13), encoded by Flavobacterium_frigidarium_S26_bc22__testmultiplegenomes.RAST.CDS.3258.
- ATP + L-Aspartate + Citrulline => PPi + AMP + 2 H+ + L-Argininosuccinate in the cytosol_0. L-Citrulline:L-aspartate ligase (AMP-forming) (EC 6.3.4.5), encoded by Flavobacterium_frigidarium_S26_bc22__testmultiplegenomes.RAST.CDS.3180.
- L-Argininosuccinate <=> L-Arginine + Fumarate in the cytosol_0. 2 Nomega L argininosuccinate arginine lyase fumarate forming (EC 4.3.2.1), encoded by Flavobacterium_frigidarium_S26_bc22__testmultiplegenomes.RAST.CDS.3172 or Flavobacterium_frigidarium_S26_bc22__testmultiplegenomes.RAST.CDS.3171.

Genes: Flavobacterium_frigidarium_S26_bc22__testmultiplegenomes.RAST.CDS.2490, Flavobacterium_frigidarium_S26_bc22__testmultiplegenomes.RAST.CDS.2492, Flavobacterium_frigidarium_S26_bc22__testmultiplegenomes.RAST.CDS.834, Flavobacterium_frigidarium_S26_bc22__testmultiplegenomes.RAST.CDS.3172, Flavobacterium_frigidarium_S26_bc22__testmultiplegenomes.RAST.CDS.3171, Flavobacterium_frigidarium_S26_bc22__testmultiplegenomes.RAST.CDS.1539, Flavobacterium_frigidarium_S26_bc22__testmultiplegenomes.RAST.CDS.1540, Flavobacterium_frigidarium_S26_bc22__testmultiplegenomes.RAST.CDS.2605, Flavobacterium_frigidarium_S26_bc22__testmultiplegenomes.RAST.CDS.3258, Flavobacterium_frigidarium_S26_bc22__testmultiplegenomes.RAST.CDS.3335, Flavobacterium_frigidarium_S26_bc22__testmultiplegenomes.RAST.CDS.3102, Flavobacterium_frigidarium_S26_bc22__testmultiplegenomes.RAST.CDS.799, Flavobacterium_frigidarium_S26_bc22__testmultiplegenomes.RAST.CDS.774, Flavobacterium_frigidarium_S26_bc22__testmultiplegenomes.RAST.CDS.840, Flavobacterium_frigidarium_S26_bc22__testmultiplegenomes.RAST.CDS.909, Flavobacterium_frigidarium_S26_bc22__testmultiplegenomes.RAST.CDS.1095, Flavobacterium_frigidarium_S26_bc22__testmultiplegenomes.RAST.CDS.954, Flavobacterium_frigidarium_S26_bc22__testmultiplegenomes.RAST.CDS.2512, Flavobacterium_frigidarium_S26_bc22__testmultiplegenomes.RAST.CDS.2385, Flavobacterium_frigidarium_S26_bc22__testmultiplegenomes.RAST.CDS.1175, Flavobacterium_frigidarium_S26_bc22__testmultiplegenomes.RAST.CDS.2511, Flavobacterium_frigidarium_S26_bc22__testmultiplegenomes.RAST.CDS.1823, Flavobacterium_frigidarium_S26_bc22__testmultiplegenomes.RAST.CDS.3330, Flavobacterium_frigidarium_S26_bc22__testmultiplegenomes.RAST.CDS.1214, Flavobacterium_frigidarium_S26_bc22__testmultiplegenomes.RAST.CDS.2428, Flavobacterium_frigidarium_S26_bc22__testmultiplegenomes.RAST.CDS.2235, Flavobacterium_frigidarium_S26_bc22__testmultiplegenomes.RAST.CDS.3180, Flavobacterium_frigidarium_S26_bc22__testmultiplegenomes.RAST.CDS.1486, Flavobacterium_frigidarium_S26_bc22__testmultiplegenomes.RAST.CDS.2238